IMP biosynthesis via de novo pathway in Sporosarcina ureilytica

Class: Purine metabolism. Proteins placed by automatic annotation (unreviewed entries).

Sub-pathway: IMP from 5-formamido-1-(5-phospho-D-ribosyl)imidazole-4-carboxamide
Step 1 of 1: IMP cyclohydrolase (EC 3.5.4.10); phosphoribosylaminoimidazolecarboxamide formyltransferase (EC 2.1.2.3). Genes: purH (BI350_03605, A0A1D8JDG4)
  IMP + H2O = 5-formamido-1-(5-phospho-D-ribosyl)imidazole-4-carboxamide [RHEA:18445]
  (6R)-10-formyltetrahydrofolate + 5-amino-1-(5-phospho-beta-D-ribosyl)imidazole-4-carboxamide = 5-formamido-1-(5-phospho-D-ribosyl)imidazole-4-carboxamide + (6S)-5,6,7,8-tetrahydrofolate [RHEA:22192]

Sub-pathway: N(1)-(5-phospho-D-ribosyl)glycinamide from 5-phospho-alpha-D-ribose 1-diphosphate
Step 1 of 2: amidophosphoribosyltransferase (EC 2.4.2.14). Genes: purF (BI350_03590, A0A1D8JDI1)
  5-phospho-beta-D-ribosylamine + L-glutamate + diphosphate = 5-phospho-alpha-D-ribose 1-diphosphate + L-glutamine + H2O [RHEA:14905]
Step 2 of 2: phosphoribosylamine--glycine ligase (EC 6.3.4.13). Genes: purD (BI350_03610, A0A1D8JDK3)
  5-phospho-beta-D-ribosylamine + glycine + ATP = N(1)-(5-phospho-beta-D-ribosyl)glycinamide + ADP + phosphate + H(+) [RHEA:17453]

Sub-pathway: N(2)-formyl-N(1)-(5-phospho-D-ribosyl)glycinamide from N(1)-(5-phospho-D-ribosyl)glycinamide (10-formyl THF route)
Step 1 of 1: phosphoribosylglycinamide formyltransferase 1 (EC 2.1.2.2). Genes: purN (BI350_03600, A0A1D8JDI2)
  N(1)-(5-phospho-beta-D-ribosyl)glycinamide + (6R)-10-formyltetrahydrofolate = N(2)-formyl-N(1)-(5-phospho-beta-D-ribosyl)glycinamide + (6S)-5,6,7,8-tetrahydrofolate + H(+) [RHEA:15053]

Sub-pathway: 5-amino-1-(5-phospho-D-ribosyl)imidazole from N(2)-formyl-N(1)-(5-phospho-D-ribosyl)glycinamide
Step 1 of 2: phosphoribosylformylglycinamidine synthase (EC 6.3.5.3). Genes: purS (BI350_03575, A0A1D8JDG1), purL (BI350_03585, A0A1D8JDJ3)
  N(2)-formyl-N(1)-(5-phospho-beta-D-ribosyl)glycinamide + L-glutamine + ATP + H2O = 2-formamido-N(1)-(5-O-phospho-beta-D-ribosyl)acetamidine + L-glutamate + ADP + phosphate + H(+) [RHEA:17129]
Step 1 of 2: phosphoribosylformylglycinamidine synthase (EC 6.3.5.3); glutaminase (EC 3.5.1.2). Genes: purQ (BI350_03580, A0A1D8JDG2)
  N(2)-formyl-N(1)-(5-phospho-beta-D-ribosyl)glycinamide + L-glutamine + ATP + H2O = 2-formamido-N(1)-(5-O-phospho-beta-D-ribosyl)acetamidine + L-glutamate + ADP + phosphate + H(+) [RHEA:17129]
  L-glutamine + H2O = L-glutamate + NH4(+) [RHEA:15889]
Step 2 of 2: phosphoribosylformylglycinamidine cyclo-ligase (EC 6.3.3.1). Genes: purM (BI350_03595, A0A1D8JDG9)
  2-formamido-N(1)-(5-O-phospho-beta-D-ribosyl)acetamidine + ATP = 5-amino-1-(5-phospho-beta-D-ribosyl)imidazole + ADP + phosphate + H(+) [RHEA:23032]

Sub-pathway: 5-amino-1-(5-phospho-D-ribosyl)imidazole-4-carboxylate from 5-amino-1-(5-phospho-D-ribosyl)imidazole (N5-CAIR route)
Step 1 of 2: 5-(carboxyamino)imidazole ribonucleotide synthase (EC 6.3.4.18). Genes: purK (BI350_03570, A0A1D8JDG3)
  5-amino-1-(5-phospho-beta-D-ribosyl)imidazole + hydrogencarbonate + ATP = 5-carboxyamino-1-(5-phospho-D-ribosyl)imidazole + ADP + phosphate + 2 H(+) [RHEA:19317]
Step 2 of 2: 5-(carboxyamino)imidazole ribonucleotide mutase (EC 5.4.99.18). Genes: purE (BI350_03565, A0A1D8JK47)
  5-carboxyamino-1-(5-phospho-D-ribosyl)imidazole + H(+) = 5-amino-1-(5-phospho-D-ribosyl)imidazole-4-carboxylate [RHEA:13193]

Sub-pathway: 5-amino-1-(5-phospho-D-ribosyl)imidazole-4-carboxamide from 5-amino-1-(5-phospho-D-ribosyl)imidazole-4-carboxylate
Step 1 of 2: phosphoribosylaminoimidazolesuccinocarboxamide synthase (EC 6.3.2.6). Genes: purC (BI350_02495, A0A1D8JD06)
  5-amino-1-(5-phospho-D-ribosyl)imidazole-4-carboxylate + L-aspartate + ATP = (2S)-2-[5-amino-1-(5-phospho-beta-D-ribosyl)imidazole-4-carboxamido]succinate + ADP + phosphate + 2 H(+) [RHEA:22628]

Sub-pathway: formate from 10-formyl-5,6,7,8-tetrahydrofolate
Step 1 of 1: formyltetrahydrofolate deformylase (EC 3.5.1.10). Genes: purU (BI350_06870, A0A1D8JF11)
  (6R)-10-formyltetrahydrofolate + H2O = (6S)-5,6,7,8-tetrahydrofolate + formate + H(+) [RHEA:19833]
